N(7)-methylguanine-tRNA biosynthesis in Neomicrococcus lactis

Class: tRNA modification. Proteins placed by automatic annotation (unreviewed entries).

Member: tRNA (guanine(46)-N(7))-methyltransferase (EC 2.1.1.33). Genes: trmB (BKA12_002362, A0A7W8YD31)
  guanosine(46) in tRNA + S-adenosyl-L-methionine = N(7)-methylguanosine(46) in tRNA + S-adenosyl-L-homocysteine [RHEA:42708]
